Proline biosynthesis in Pulveribacter suum SC2-7

Genome GCF_003013695.1 (Betaproteobacteria); 3 of 4 orthologous groups present.

- ProB, Glutamate 5-kinase (COG0263; EC 2.7.2.11): C7H73_RS13825 (WP_106847181.1, 380 aa)
  L-glutamate + ATP = L-glutamyl 5-phosphate + ADP
- ProA, Gamma-glutamyl phosphate reductase (COG0014; EC 1.2.1.41): C7H73_RS03140 (WP_106845330.1, 426 aa)
  L-glutamate 5-semialdehyde + phosphate + NADP(+) = L-glutamyl 5-phosphate + NADPH + H(+)
- ProC, Pyrroline-5-carboxylate reductase (COG0345; EC 1.5.1.2): C7H73_RS00570 (WP_106844865.1, 281 aa)
  (1) L-proline + NAD(+) = (S)-1-pyrroline-5-carboxylate + NADH + 2 H(+). (2) L-proline + NADP(+) = (S)-1-pyrroline-5-carboxylate + NADPH + 2 H(+)
Not found in this genome: OCDMu (COG2423)
